L-tryptophan biosynthesis in Rhodocytophaga rosea

Class: Amino-acid biosynthesis. Proteins placed by automatic annotation (unreviewed entries).

Sub-pathway: L-tryptophan from chorismate
Step 2 of 5: anthranilate phosphoribosyltransferase (EC 2.4.2.18). Genes: trpD (GXP67_19450, A0A6C0GLH3)
  N-(5-phospho-beta-D-ribosyl)anthranilate + diphosphate = 5-phospho-alpha-D-ribose 1-diphosphate + anthranilate [RHEA:11768]
Step 3 of 5: phosphoribosylanthranilate isomerase (EC 5.3.1.24). Genes: trpF (GXP67_19440, A0A6C0GXH9)
  N-(5-phospho-beta-D-ribosyl)anthranilate = 1-(2-carboxyphenylamino)-1-deoxy-D-ribulose 5-phosphate [RHEA:21540]
Step 4 of 5: indole-3-glycerol-phosphate synthase (EC 4.1.1.48). Genes: trpC (GXP67_19445, A0A6C0GLZ8)
  1-(2-carboxyphenylamino)-1-deoxy-D-ribulose 5-phosphate + H(+) = (1S,2R)-1-C-(indol-3-yl)glycerol 3-phosphate + CO2 + H2O [RHEA:23476]
Step 5 of 5: tryptophan synthase (EC 4.2.1.20). Genes: trpA (GXP67_09630, A0A6C0GG65), trpB (GXP67_19430, A0A6C0GKQ0), trpB (GXP67_19460, A0A6C0GKU4)
  (1S,2R)-1-C-(indol-3-yl)glycerol 3-phosphate + L-serine = D-glyceraldehyde 3-phosphate + L-tryptophan + H2O [RHEA:10532]
